One subsystem of EMBL GEMs Paracoccus isoporae DSM 22220, a genome-scale metabolic model of Paracoccus isoporae DSM 22220: 3 reactions and 2 genes.
The model file names no subsystems; reactions are grouped by the subsystem or pathway that their identifiers have in BiGG, VMH, KEGG or MetaCyc, so a group may be only a fragment of its pathway.

reaction | equation | compartment | EC | gene rule | PMID
Decaprenyl synthase | Farnesyl diphosphate + 7 Isopentenyl diphosphate -> 7 Diphosphate + All trans Decaprenyl diphosphate | cytosol | 2.5.1.91 | WP_090523359.1 | -
Undecaprenyl-diphosphate synthase | Isopentenyl diphosphate + All trans Decaprenyl diphosphate -> Diphosphate + Undecaprenyl diphosphate | cytosol | - | WP_090523359.1 | -
2C-methyl-D-erythritol 2,4 cyclodiphosphate dehydratase | 2-C-methyl-D-erythritol 2,4-cyclodiphosphate + H+ -> 1-hydroxy-2-methyl-2-(E)-butenyl 4-diphosphate + H2O | cytosol | - | WP_090521893.1 | -

Subsystem: Polyprenyl Metabolism